Organism: Solanum lycopersicum
Source: MapMan bin assignment (MapMan store resource 539)

Genes assigned to this bin (8):
LOC101262184, LOC101268701, LOC104649407, Solyc07g064880, Solyc09g091887, Solyc09g092025, Solyc12g006003, sumo

MapMan bin: Protein homeostasis > ubiquitin-proteasome system > ubiquitin-fold protein conjugation > SUMO conjugation (sumoylation) > ubiquitin-fold protein (SUMO)
Identifier: 19.2.2.2.1
Parent bin: Protein homeostasis > ubiquitin-proteasome system > ubiquitin-fold protein conjugation > SUMO conjugation (sumoylation)
